Cyanoamino acid metabolism - Mycoplasmoides fastidiosum
KEGG pathway mfd00460
Organism: Mycoplasmoides fastidiosum (Prokaryotes > Bacteria > Mycoplasmatota > Mycoplasmoides)
Genes are placed on KEGG's reference pathway by orthology. The organism may not use every step.
Class: Metabolism > Metabolism of other amino acids

Reactions
L-Aspartate => L-Asparagine. ATP + L-Aspartate + Ammonia <=> AMP + Diphosphate + L-Asparagine (R00483, EC 6.3.1.1). Catalysed by aspartate--ammonia ligase: NPA10_02545.
Glycine <=> L-Serine. 5,10-Methylenetetrahydrofolate + Glycine + H2O <=> Tetrahydrofolate + L-Serine (R00945, EC 2.1.2.1). Catalysed by glycine hydroxymethyltransferase: NPA10_00480.
